L-arginine degradation via ADI pathway in Nocardia speluncae

Class: Amino-acid degradation. Proteins placed by automatic annotation (unreviewed entries).

Sub-pathway: carbamoyl phosphate from L-arginine
Step 1 of 2: arginine deiminase (EC 3.5.3.6). Genes: arcA (HGA13_15120, A0A846XKU9)
  L-arginine + H2O = L-citrulline + NH4(+) [RHEA:19597]
